A KEGG organism pathway
Organism: Desulfovibrio subterraneus (Prokaryotes > Bacteria > Thermodesulfobacteriota > Desulfovibrio)
Derived from the reference map by orthology, which does not show that the pathway is active here.

## Reactions
* L-Asparagine => L-Aspartate. L-Asparagine + H2O <=> L-Aspartate + Ammonia (R00485, EC 3.5.1.1). Catalysed by L-asparaginase / beta-aspartyl-peptidase: LN040_00175.
* 3-Cyano-L-alanine => gamma-Glutamyl-beta-cyanoalanine. 3-Cyano-L-alanine + L-Glutamate <=> gamma-Glutamyl-beta-cyanoalanine + H2O (R03970, EC 2.3.2.2). Catalysed by gamma-glutamyltranspeptidase / glutathione hydrolase: LN040_01510.
* 3-Aminopropiononitrile => gamma-Glutamyl-beta-aminopropiononitrile. 3-Aminopropiononitrile + L-Glutamate <=> gamma-Glutamyl-beta-aminopropiononitrile + H2O (R03971, EC 2.3.2.2). Catalysed by gamma-glutamyltranspeptidase / glutathione hydrolase: LN040_01510.
* Glycine <=> L-Serine. 5,10-Methylenetetrahydrofolate + Glycine + H2O <=> Tetrahydrofolate + L-Serine (R00945, EC 2.1.2.1). Catalysed by glycine hydroxymethyltransferase: LN040_17640.

This pathway is Cyanoamino acid metabolism - Desulfovibrio subterraneus.
KEGG pathway dsb00460
Class: Metabolism > Metabolism of other amino acids
